2041840.3 (emmamglass/ProbioticsAndWomensHealth): Chloroalkane and chloroalkene degradation
Organism: Galactobacillus timonensis
4 reactions and 5 genes.
The model file names no subsystems; reactions are grouped by the subsystem or pathway that their identifiers have in BiGG, VMH, KEGG or MetaCyc, so a group may be only a fragment of its pathway.
Identifiers like cpat:CLPA_c33550 are KEGG genes, often of other species, which seem to stand in for this genome's matching genes.

1. Reduced Ferredoxin:Acetylene Oxidoreductase (Atp-Hydrolysing) (rxn06926_c), EC 1.18.6.1
   Ethyne + H2O + ATP + H+ + Reducedferredoxin ⇌ Ethylene + ADP + Phosphate + Oxidizedferredoxin  (cytosol)
   Genes: cpat:CLPA_c33550 or slt:Slit_0881 or fsu:Fisuc_1075

2. Chloroacetaldehyde:NAD+ oxidoreductase (rxn03598_c), EC 1.2.1.-, 1.2.1.3
   2-Chloroethanal + H2O + NAD ⇌ Chloroacetic acid + NADH + 2 H+  (cytosol)
   Genes: ccu:Ccur_13620

3. cis-3-Chloro-2-propene-1-ol:NAD+ oxidoreductase (rxn14089_c), EC 1.1.1.1
   cis-3-Chloro-2-propene-1-ol + NAD ⇌ NADH + H+ + cis-3-Chloroallyl aldehyde  (cytosol)
   Genes: efq:DR75_2149

4. rxn06890 (rxn06890_c), EC 1.2.1.3
   cis-3-Chloroallyl aldehyde + H2O → cis-3-Chloroacrylic acid + 3 H+  (cytosol)
   Genes: ccu:Ccur_13620

Genes: cpat:CLPA_c33550, slt:Slit_0881, fsu:Fisuc_1075, ccu:Ccur_13620, efq:DR75_2149